L-threonine degradation via oxydo-reductase pathway in Hymenobacter sediminicola

Class: Amino-acid degradation. Proteins placed by automatic annotation (unreviewed entries).

Sub-pathway: glycine from L-threonine
Step 2 of 2: glycine C-acetyltransferase (EC 2.3.1.29). Genes: kbl (H4317_01630, A0A7G7W863)
  glycine + acetyl-CoA = (2S)-2-amino-3-oxobutanoate + CoA [RHEA:20736]
